Organism: Asbolus verrucosus. Proteins placed by automatic annotation (unreviewed entries).

Sub-pathway: alpha-D-mannose 1-phosphate from D-fructose 6-phosphate
Step 1 of 2: mannose-6-phosphate isomerase (EC 5.3.1.8). Genes: BDFB_003488 (A0A482VQP5)
  D-mannose 6-phosphate = D-fructose 6-phosphate [RHEA:12356]
Step 2 of 2: phosphomannomutase (EC 5.4.2.8). Genes: BDFB_003675 (A0A482WDK2)
  alpha-D-mannose 1-phosphate = D-mannose 6-phosphate [RHEA:11140]

Not placed at a step:
Other members. Genes: BDFB_008332 (A0A482W055)

Pathway: GDP-alpha-D-mannose biosynthesis (nucleotide-sugar biosynthesis) in Asbolus verrucosus.
